EMBL GEMs Thermobaculum terrenum ATCC BAA 798: Riboflavin metabolism
Organism: Thermobaculum terrenum ATCC BAA 798
3 reactions and 3 genes.
The model file names no subsystems; reactions are grouped by the subsystem or pathway that their identifiers have in BiGG, VMH, KEGG or MetaCyc, so a group may be only a fragment of its pathway.

1. ACP1 FMN, EC 3.1.3.2
   FMN + H2O → Phosphate + Riboflavin  (cytosol)
   Genes: WP_083769011.1

2. GTP cyclohydrolase II
   GTP + 3 H2O → Formate + 2 H+ + Diphosphate + 2 5 Diamino 6 hydroxy 4 5 phosphoribosylamino pyrimidine  (cytosol)
   Genes: WP_012876684.1

3. Diaminohydroxyphosphoribosylaminopyrimidine deaminase
   H+ + H2O + 2 5 Diamino 6 hydroxy 4 5 phosphoribosylamino pyrimidine → 5-Amino-6-(5'-phosphoribosylamino)uracil + Ammonium  (cytosol)
   Genes: WP_049823078.1

Genes: WP_083769011.1, WP_049823078.1, WP_012876684.1